Organism: Beta vulgaris subsp. vulgaris
Source: MapMan bin assignment (MapMan store resource 534)

Glutamine synthetase activities (2):
bv9_203080_djdz, bv_001510_jfau

Glutamate synthase activities (2):
bv3_052140_kzes, bv3_062860_fsgp

MapMan bin: Nutrient uptake > nitrogen assimilation > ammonium assimilation
Identifier: 25.1.4
Parent bin: Nutrient uptake > nitrogen assimilation
Child terms with annotated genes: Nutrient uptake > nitrogen assimilation > ammonium assimilation > glutamine synthetase activities (2); Nutrient uptake > nitrogen assimilation > ammonium assimilation > glutamate synthase activities (2)
